A KEGG organism pathway
Organism: Neoundibacterium piscinae (Prokaryotes > Bacteria > Betaproteobacteria > Neoundibacterium)
Projected from a reference pathway through KEGG orthologs, so not all of it need apply to this organism.

[Reaction sequence 1 (genes listed for only part of it)]
(1) UDP-N-acetyl-alpha-D-glucosamine => UDP-3-O-(3-hydroxytetradecanoyl)-N-acetylglucosamine. (3R)-3-Hydroxytetradecanoyl-[acyl-carrier protein] + UDP-N-acetyl-alpha-D-glucosamine <=> Acyl-carrier protein + UDP-3-O-(3-hydroxytetradecanoyl)-N-acetylglucosamine (R04567, EC 2.3.1.129). Catalysed by UDP-N-acetylglucosamine acyltransferase: lpxA (EJG51_000805).
(2) UDP-3-O-(3-hydroxytetradecanoyl)-N-acetylglucosamine => UDP-3-O-(3-hydroxytetradecanoyl)-D-glucosamine. UDP-3-O-(3-hydroxytetradecanoyl)-N-acetylglucosamine + H2O <=> UDP-3-O-(3-hydroxytetradecanoyl)-D-glucosamine + Acetate (R04587, EC 3.5.1.108). Catalysed by UDP-3-O-[3-hydroxymyristoyl] N-acetylglucosamine deacetylase: EJG51_015310.
(3) UDP-3-O-(3-hydroxytetradecanoyl)-D-glucosamine => UDP-2,3-bis(3-hydroxytetradecanoyl)glucosamine. UDP-3-O-(3-hydroxytetradecanoyl)-D-glucosamine + (3R)-3-Hydroxytetradecanoyl-[acyl-carrier protein] <=> UDP-2,3-bis(3-hydroxytetradecanoyl)glucosamine + Acyl-carrier protein (R04550, EC 2.3.1.191). Catalysed by UDP-3-O-[3-hydroxymyristoyl] glucosamine N-acyltransferase: lpxD (EJG51_000795).
(4) UDP-2,3-bis(3-hydroxytetradecanoyl)glucosamine => Lipid X. UDP-2,3-bis(3-hydroxytetradecanoyl)glucosamine + H2O <=> UMP + Lipid X (R04549, EC 3.6.1.54). Catalysed by UDP-2,3-diacylglucosamine hydrolase: EJG51_004730.
(5) UDP-2,3-bis(3-hydroxytetradecanoyl)glucosamine + Lipid X => Lipid A disaccharide. UDP-2,3-bis(3-hydroxytetradecanoyl)glucosamine + Lipid X <=> UDP + Lipid A disaccharide (R04606, EC 2.4.1.182). Catalysed by lipid-A-disaccharide synthase: lpxB (EJG51_000810).
(6) Lipid A disaccharide => 2,3,2'3'-Tetrakis(3-hydroxytetradecanoyl)-D-glucosaminyl-1,6-beta-D-glucosamine 1,4'-bisphosphate. ATP + Lipid A disaccharide <=> ADP + 2,3,2'3'-Tetrakis(3-hydroxytetradecanoyl)-D-glucosaminyl-1,6-beta-D-glucosamine 1,4'-bisphosphate (R04657, EC 2.7.1.130). Catalysed by tetraacyldisaccharide 4'-kinase: EJG51_018660.
(7) 2,3,2'3'-Tetrakis(3-hydroxytetradecanoyl)-D-glucosaminyl-1,6-beta-D-glucosamine 1,4'-bisphosphate => 3-Deoxy-D-manno-octulosonyl-lipid IV(A). 2,3,2'3'-Tetrakis(3-hydroxytetradecanoyl)-D-glucosaminyl-1,6-beta-D-glucosamine 1,4'-bisphosphate + CMP-3-deoxy-D-manno-octulosonate <=> 3-Deoxy-D-manno-octulosonyl-lipid IV(A) + CMP (R04658, EC 2.4.99.12). Catalysed by 3-deoxy-D-manno-octulosonic-acid transferase: EJG51_016660.
(8) 3-Deoxy-D-manno-octulosonyl-lipid IV(A) => KDO2-lipid IVA. 3-Deoxy-D-manno-octulosonyl-lipid IV(A) + CMP-3-deoxy-D-manno-octulosonate <=> KDO2-lipid IVA + CMP (R05074, EC 2.4.99.13). Catalysed by 3-deoxy-D-manno-octulosonic-acid transferase: EJG51_016660.
(9) KDO2-lipid IVA => Lauroyl-KDO2-lipid IV(A). Dodecanoyl-[acyl-carrier protein] + KDO2-lipid IVA <=> Lauroyl-KDO2-lipid IV(A) + Acyl-carrier protein (R05146, EC 2.3.1.241). Catalysed by Kdo2-lipid IVA lauroyltransferase/acyltransferase: EJG51_008800, EJG51_008805.
(10) Lauroyl-KDO2-lipid IV(A) => KDO2-lipid A. Reaction R05075. No gene is listed for this step.

[Further reactions]
* 4'-Dephosphorylated 1-PEtN-KDO-lipid A => H. pylori KDO-lipid A. 4'-Dephosphorylated 1-PEtN-KDO-lipid A + H2O <=> H. pylori KDO-lipid A + (R)-3-(Tetradecanoyloxy)hexadecanoic acid (R12204, EC 3.1.1.-). Catalysed by lipid A 3-O-deacylase: EJG51_002760.
* KDO2-lipid A => 3'-O-Deacylated KDO2-lipid A. KDO2-lipid A + H2O <=> 3'-O-Deacylated KDO2-lipid A + (R)-3-(Tetradecanoyloxy)tetradecanoic acid (R12196, EC 3.1.1.-). Catalysed by lipid A 3-O-deacylase: EJG51_002760.
* Octadecanoyl-[acyl-carrier protein] + H. pylori KDO2-lipid IVA <=> Stearoyl-KDO2-lipid IVA + Acyl-carrier protein (R12193, EC 2.3.1.-). Catalysed by Kdo2-lipid IVA lauroyltransferase/acyltransferase: EJG51_008800, EJG51_008805.
* 3-Deoxy-D-manno-octulosonyl-lipid IV(A) + CMP-3-deoxy-D-manno-octulosonate <=> Di[3-deoxy-D-manno-octulosonyl]-lipid IV(A) + CMP (R06285, EC 2.4.99.13). Catalysed by 3-deoxy-D-manno-octulosonic-acid transferase: EJG51_016660.

[Other genes on the map]
* waaC (EJG51_016675): lipopolysaccharide heptosyltransferase I [K02841; EC 2.4.99.23]

Name of this pathway: Lipopolysaccharide biosynthesis - Neoundibacterium piscinae
KEGG pathway upi00540
Class: Metabolism > Glycan biosynthesis and metabolism
